Organism: Thiobacillus denitrificans ATCC 25259. Proteins placed by automatic annotation (unreviewed entries).

Member: cysteine desulfurase (EC 2.8.1.7). Genes: iscS (Tbd_1164, Q3SJN5)
  (sulfur carrier)-H + L-cysteine = (sulfur carrier)-SH + L-alanine [RHEA:43892]

Pathway: iron-sulfur cluster biosynthesis (cofactor biosynthesis) in Thiobacillus denitrificans ATCC 25259.
